A KEGG organism pathway
Organism: Buttiauxella sp. 3AFRM03 (Prokaryotes > Bacteria > Enterobacteria > Buttiauxella)
The steps and any description are KEGG's general ones. This genome's genes are matched to them by orthology.

## Reaction sequence 1
Step 1: D-Glucuronate <=> D-Fructuronate (R01482, EC 5.3.1.12). Catalysed by glucuronate isomerase: D8682_12620.
Step 2: D-Fructuronate <=> D-Mannonate. D-Mannonate + NAD+ <=> D-Fructuronate + NADH + H+ (R02454, EC 1.1.1.57). Catalysed by fructuronate reductase: D8682_03870.
Step 3: D-Mannonate <=> 2-Dehydro-3-deoxy-D-gluconate. D-Mannonate <=> 2-Dehydro-3-deoxy-D-gluconate + H2O (R05606, EC 4.2.1.8). Catalysed by mannonate dehydratase: uxuA (D8682_23085); mannonate dehydratase: D8682_03885, D8682_10205.
Step 4: 2-Dehydro-3-deoxy-D-gluconate <=> 2-Dehydro-3-deoxy-6-phospho-D-gluconate. ATP + 2-Dehydro-3-deoxy-D-gluconate <=> ADP + 2-Dehydro-3-deoxy-6-phospho-D-gluconate (R01541, EC 2.7.1.45). Catalysed by 2-dehydro-3-deoxygluconokinase: D8682_15950, D8682_16555.
Step 5: 2-Dehydro-3-deoxy-6-phospho-D-gluconate <=> Pyruvate + D-Glyceraldehyde 3-phosphate. 2-Dehydro-3-deoxy-6-phospho-D-gluconate <=> D-Glyceraldehyde 3-phosphate + Pyruvate (R05605, EC 4.1.2.14). Catalysed by 2-dehydro-3-deoxyphosphogluconate aldolase / (4S)-4-hydroxy-2-oxoglutarate aldolase: D8682_04765.

## Reaction sequence 2
Step 1: D-Galacturonate <=> D-Tagaturonate (R01983, EC 5.3.1.12). Catalysed by glucuronate isomerase: D8682_12620.
Step 2: D-Tagaturonate => D-Altronate. D-Altronate + NAD+ <=> D-Tagaturonate + NADH + H+ (R02555, EC 1.1.1.58). Catalysed by tagaturonate reductase: D8682_02690.
Step 3: D-Altronate => 2-Dehydro-3-deoxy-D-gluconate. D-Altronate <=> 2-Dehydro-3-deoxy-D-gluconate + H2O (R01540, EC 4.2.1.7). Catalysed by altronate hydrolase: D8682_12615.
Step 4: 2-Dehydro-3-deoxy-D-gluconate <=> 2-Dehydro-3-deoxy-6-phospho-D-gluconate. Reaction R01541 (D8682_15950, D8682_16555), as in step 4 of reaction sequence 1.
Step 5: 2-Dehydro-3-deoxy-6-phospho-D-gluconate <=> Pyruvate + D-Glyceraldehyde 3-phosphate. Reaction R05605 (D8682_04765), as in step 5 of reaction sequence 1.

## Further reactions
- UDP-glucose <=> UDP-glucuronate. UDP-glucose + H2O + 2 NAD+ <=> UDP-glucuronate + 2 NADH + 2 H+ (R00286, EC 1.1.1.22). Catalysed by UDPglucose 6-dehydrogenase: D8682_26040.
- D-Xylulose <=> D-Xylulose 5-phosphate. ATP + D-Xylulose <=> ADP + D-Xylulose 5-phosphate (R01639, EC 2.7.1.17). Catalysed by xylulokinase: D8682_16305.
- Pectin => Pectate. Pectin + n H2O <=> n Methanol + Pectate (R02362, EC 3.1.1.11). Catalysed by pectinesterase: D8682_08340.
- D-Glucose 1-phosphate => UDP-glucose. UTP + D-Glucose 1-phosphate <=> Diphosphate + UDP-glucose (R00289, EC 2.7.7.9). Catalysed by UTP--glucose-1-phosphate uridylyltransferase: galF (D8682_24000), galU (D8682_26035).
- L-Gulonate <=> D-Fructuronate. L-Gulonate + NAD+ <=> D-Fructuronate + NADH + H+ (R10848, EC 1.1.1.380). Catalysed by L-gulonate 5-dehydrogenase: D8682_03880.
- 3-Dehydro-L-gulonate 6-phosphate => L-Xylulose 5-phosphate. 3-Dehydro-L-gulonate 6-phosphate + H+ <=> L-Xylulose 5-phosphate + CO2 (R07125, EC 4.1.1.85). Catalysed by 3-dehydro-L-gulonate-6-phosphate decarboxylase: D8682_13190.
- L-Xylulose <=> L-Xylulose 1-phosphate. ATP + L-Xylulose <=> ADP + L-Xylulose 1-phosphate (R01902, EC 2.7.1.5). Catalysed by rhamnulokinase: D8682_16730.
- L-Xylulose 1-phosphate <=> Glycerone phosphate + Glycolaldehyde (R01785, EC 4.1.2.19). Catalysed by rhamnulose-1-phosphate aldolase: D8682_16740.
- 2,5-Dioxopentanoate => 2-Oxoglutarate. 2,5-Dioxopentanoate + NADP+ + H2O <=> 2-Oxoglutarate + NADPH + H+ (R00264, EC 1.2.1.26). Catalysed by 2,5-dioxopentanoate dehydrogenase: D8682_02985.
- D-Xylose <=> D-Xylulose (R01432, EC 5.3.1.5). Catalysed by xylose isomerase: xylA (D8682_16310).
- D-Xylulose <=> D-Lyxose (R01898, EC 5.3.1.15). Catalysed by D-lyxose ketol-isomerase: D8682_13810.
- 4-(4-Deoxy-alpha-D-gluc-4-enuronosyl)-D-galacturonate => 5-Dehydro-4-deoxy-D-glucuronate. 4-(4-Deoxy-alpha-D-gluc-4-enuronosyl)-D-galacturonate <=> 2 5-Dehydro-4-deoxy-D-glucuronate (R04382, EC 4.2.2.6). Catalysed by oligogalacturonide lyase: D8682_12310, D8682_19920, D8682_19930.
- 5-Dehydro-4-deoxy-D-glucuronate <=> (4S)-4,6-Dihydroxy-2,5-dioxohexanoate (R04383, EC 5.3.1.17). Catalysed by 4-deoxy-L-threo-5-hexosulose-uronate ketol-isomerase: D8682_20195.
- Digalacturonate => 4-Deoxy-L-threo-hex-4-enopyranuronate. Digalacturonate <=> 4-Deoxy-L-threo-hex-4-enopyranuronate + D-Galacturonate (R13198, EC 4.2.2.6). Catalysed by oligogalacturonide lyase: D8682_12310, D8682_19920, D8682_19930.
- 4-Deoxy-L-threo-hex-4-enopyranuronate <=> 5-Dehydro-4-deoxy-D-glucuronate (R13196, EC 4.2.99.25). Catalysed by unsaturated pyranuronate lyase: D8682_12305, D8682_19960.
- 2-Dehydro-3-deoxy-D-gluconate <=> (4S)-4,6-Dihydroxy-2,5-dioxohexanoate. 2-Dehydro-3-deoxy-D-gluconate + NAD+ <=> (4S)-4,6-Dihydroxy-2,5-dioxohexanoate + NADH + H+ (R01542, EC 1.1.1.127). Catalysed by 2-dehydro-3-deoxy-D-gluconate 5-dehydrogenase: kduD (D8682_19925), kduD (D8682_25075).
- D-Ribulose 5-phosphate <=> D-Xylulose 5-phosphate (R01529, EC 5.1.3.1). Catalysed by ribulose-phosphate 3-epimerase: D8682_17100.
- D-Ribulose <=> D-Ribulose 5-phosphate. ATP + D-Ribulose <=> ADP + D-Ribulose 5-phosphate (R01526, EC 2.7.1.16). Catalysed by L-ribulokinase: araB (D8682_19205).
- L-Arabinose <=> L-Ribulose (R01761, EC 5.3.1.4). Catalysed by L-arabinose isomerase: D8682_16710, D8682_19200.
- L-Ribulose <=> L-Ribulose 5-phosphate. ATP + L-Ribulose <=> ADP + L-Ribulose 5-phosphate (R02439, EC 2.7.1.16). Catalysed by L-ribulokinase: araB.
- L-Ribulose 5-phosphate <=> L-Xylulose 5-phosphate (R03244, EC 5.1.3.22). Catalysed by L-ribulose-5-phosphate 3-epimerase: D8682_13185.
- L-Ribulose 5-phosphate <=> D-Xylulose 5-phosphate (R05850, EC 5.1.3.4). Catalysed by L-ribulose-5-phosphate 4-epimerase: D8682_13180, araD (D8682_19195).

Name of this pathway: Pentose and glucuronate interconversions - Buttiauxella sp. 3AFRM03
KEGG pathway buf00040
Class: Metabolism > Carbohydrate metabolism

## Modules complete in this genome
- Glucuronate degradation, glucuronate => pyruvate + glyceraldehyde-3P (M00061)
- Galacturonate degradation, bacteria, galacturonate => pyruvate + glyceraldehyde-3P (M00631)
